Butanoate metabolism in Niveispirillum irakense DSM 11586
Subsystem of EMBL GEMs Niveispirillum irakense DSM 11586, a genome-scale metabolic model of Niveispirillum irakense DSM 11586. It holds 3 reactions and 2 genes.
The model file names no subsystems; reactions are grouped by the subsystem or pathway that their identifiers have in BiGG, VMH, KEGG or MetaCyc, so a group may be only a fragment of its pathway.

1. Acetoin dehydrogenase (ACTD), EC 1.1.1.303
   NAD+ + R Acetoin → H+ + NADH + Diacetyl  (cytosol)
   Genes: WP_029013134.1

2. Acetoin dehydrogenase (ACTDa)
   NADP+ + R Acetoin → H+ + NADPH + Diacetyl  (cytosol)
   Genes: WP_029013134.1

3. HCO3 equilibration reaction (HCO3E), EC 4.2.1.1
   CO2 + H2O ⇌ H+ + Bicarbonate  (cytosol)
   Genes: WP_084437562.1 (can also be spontaneous)

Genes: WP_029013134.1, WP_084437562.1